MapMan bin: Cytoskeleton organisation > actin and tubulin folding > CCT chaperonin folding complex > subunit theta (CCT8)
Species: Chara braunii
Database: MapMan bin assignment (PLAZA 5.0)
Identifier: 20.3.1.8
Parent bin: Cytoskeleton organisation > actin and tubulin folding > CCT chaperonin folding complex

Genes assigned to this bin (1):
- CBR_g26488
